Organism: Physcomitrella patens
Source: MossCyc enzyme list, placed on PMN pathways by enzyme name (computationally predicted pathway/genome database)

Reactions in order:
1. a very-long-chain 2,3,4-saturated fatty acyl CoA + malonyl-CoA => a very-long-chain 3-oxoacyl-CoA + CO2 + coenzyme A (EC 2.3.1.199)
   enzyme: very-long-chain 3-ketoacyl-CoA synthase, encoded by Pp3c11_22150, Pp3c14_21410, Pp3c14_2910, Pp3c2_4800, Pp3c14_2890, Pp3c2_16180, Pp3c8_1690, Pp3c8_6790, Pp3c16_6370, Pp3c1_26250, Pp3c1_37250, Pp3c4_2960, Pp3c17_19280, Pp3c24_290, Pp3c3_31430, Pp3c10_2580, Pp3c15_22940, Pp3c12_23800, Pp3c9_22960, Pp3c9_19000
2. a very-long-chain 3-oxoacyl-CoA + NADPH + H+ => a very-long-chain (3R)-3-hydroxyacyl-CoA + NADP+ (EC 1.1.1.330)
   enzyme: very-long-chain 3-oxoacyl-CoA reductase, encoded by Pp3c13_24470, Pp3c25_9400, Pp3c18_15700, Pp3c26_3200, Pp3c4_6480, Pp3c17_8260, Pp3c3_32420, Pp3c9_19590
3. a very-long-chain (3R)-3-hydroxyacyl-CoA => a very-long-chain (2E)-2-enoyl-CoA + H2O (EC 4.2.1.134)
   enzyme: very-long-chain 3-hydroxyacyl-CoA dehydratase, encoded by Pp3c2_13410, Pp3c17_11060, Pp3c12_26220
4. a very-long-chain (2E)-2-enoyl-CoA + NADPH + H+ => a very-long-chain 2,3,4-saturated fatty acyl CoA + NADP+ (EC 1.3.1.93)
   enzyme: very-long-chain enoyl-CoA reductase, encoded by Pp3c27_2450, Pp3c16_5330, Pp3c16_5340

Genes (34): Pp3c11_22150, Pp3c14_21410, Pp3c14_2910, Pp3c2_4800, Pp3c14_2890, Pp3c2_16180, Pp3c8_1690, Pp3c8_6790, Pp3c16_6370, Pp3c1_26250, Pp3c1_37250, Pp3c4_2960, Pp3c17_19280, Pp3c24_290, Pp3c3_31430, Pp3c10_2580, Pp3c15_22940, Pp3c12_23800, Pp3c9_22960, Pp3c9_19000, Pp3c13_24470, Pp3c25_9400, Pp3c18_15700, Pp3c26_3200, Pp3c4_6480, Pp3c17_8260, Pp3c3_32420, Pp3c9_19590, Pp3c2_13410, Pp3c17_11060, Pp3c12_26220, Pp3c27_2450, Pp3c16_5330, Pp3c16_5340

This is the pathway very long chain fatty acid biosynthesis I

Identifier: PWY-5080
Synonyms: VLCFAs biosynthesis I; VLCFAs biosynthesis
Pathway class: Fatty Acid Biosynthesis
Evidence in the reference record: computational

Summary (from the reference record of this pathway):
A significant amount of the fatty acids synthesized in animals by the cytosolic enzyme complex fatty acid synthase (FAS) or taken up by the diet are further elongated into very long chain fatty acids (VLCFAs), which are at least 22 carbons in length. VLCFAs are also important in plants, where they are the main constituents of hydrophobic polymers (such as cuticular waxes, seed oils and membrane sphigolipids) that prevent dessication at the leaf surface and provide stability to pollen grains [PMID 15277688]. VLCFAs are synthesized in the endoplasmic reticulum by sequential addition of C2 moieties from malonyl-CoA to preformed C18 acyl groups derived from the de novo fatty acid biosynthesis pathway. Each elongation cycle is composed of 4 reactions, similar to that of de novo fatty acid biosynthesis, condensation of a long-chain acyl-CoA and malonyl-CoA to form a 3-oxoacyl-CoA, reduction to a 3-hydroxyacyl-CoA, dehydration to a trans-2,3-dehydroacyl-CoA, and a final reduction to yield a chain-elongated fatty acyl-CoA [PMID 16564093]. Unlike in de novo fatty acid biosynthesis, malonyl-CoA rather than a malonyl-[acp] is used in the condensing reaction. The elongation cycle is catalyzed by a membrane-bound enzyme complex, the elongase [PMID 10907783], which is composed of four enzymes, 3-ketoacyl-CoA synthase or condensing enzyme [PMID 11341960], 3-ketoacyl-CoA reductase, 3-hydroxyacyl-CoA dehydratase and enoyl-CoA reductase [PMID 15829606]. Substrate and tissue specificity of VLCFAs elongation is determined by the condensing enzyme, which catalyzes the rate-limiting reaction. Both saturated and unsaturated fatty acids are elongated via this pathway. Both NADPH and NADH were shown used as the effective reducing power in the two reduction steps, however in many reported cases NADPH is the 'preferred' reductant (reviewed in [PMID 8190743] and [PMID 16564093]).
